Organism: Candidatus Scalindua japonica. Proteins placed by automatic annotation (unreviewed entries).

Sub-pathway: L-tryptophan from chorismate
Step 1 of 5: anthranilate synthase (EC 4.1.3.27). Genes: trpE (SCALIN_C27_0099, A0A286U0Q0)
  chorismate + L-glutamine = anthranilate + pyruvate + L-glutamate + H(+) [RHEA:21732]
Step 2 of 5: anthranilate phosphoribosyltransferase (EC 2.4.2.18). Genes: trpD (SCALIN_C04_0091, A0A286TUQ9)
  N-(5-phospho-beta-D-ribosyl)anthranilate + diphosphate = 5-phospho-alpha-D-ribose 1-diphosphate + anthranilate [RHEA:11768]
Step 3 of 5: phosphoribosylanthranilate isomerase (EC 5.3.1.24). Genes: trpF (SCALIN_C40_0007, A0A286U3J0)
  N-(5-phospho-beta-D-ribosyl)anthranilate = 1-(2-carboxyphenylamino)-1-deoxy-D-ribulose 5-phosphate [RHEA:21540]
Step 4 of 5: indole-3-glycerol-phosphate synthase (EC 4.1.1.48). Genes: trpC (SCALIN_C28_0379, A0A286U229)
  1-(2-carboxyphenylamino)-1-deoxy-D-ribulose 5-phosphate + H(+) = (1S,2R)-1-C-(indol-3-yl)glycerol 3-phosphate + CO2 + H2O [RHEA:23476]
Step 5 of 5: tryptophan synthase (EC 4.2.1.20). Genes: trpA (SCALIN_C45_0041, A0A286U435), trpB (SCALIN_C45_0040, A0A286U436)
  (1S,2R)-1-C-(indol-3-yl)glycerol 3-phosphate + L-serine = D-glyceraldehyde 3-phosphate + L-tryptophan + H2O [RHEA:10532]

Pathway: L-tryptophan biosynthesis (amino-acid biosynthesis) in Candidatus Scalindua japonica.
